Organism: Nitrospirillum amazonense CBAmc, genome GCF_000730165.1 (Alphaproteobacteria); 12 of 16 orthologous groups of one pathway present.

- RsmA, 16S rRNA A1518 and A1519 N6-dimethyltransferase RsmA/KsgA/DIM1 (COG0030; EC 2.1.1.182): Y958_RS18195 (WP_088873376.1, 282 aa)
- RsmB, 16S rRNA C967 or C1407 C5-methylase, RsmB/RsmF family (COG0144; EC 2.1.1.176): Y958_RS02295 (WP_088870747.1, 438 aa), Y958_RS04610 (WP_088871075.1, 468 aa)
- RsmC, 16S rRNA G1207 or 23S rRNA G1835 methylase RsmC/RlmG (COG2813; EC 2.1.1.172;EC 2.1.1.174): Y958_RS22775 (WP_198924814.1, 224 aa)
- RsmD, 16S rRNA G966 N2-methylase RsmD (COG0742; EC 2.1.1.171): Y958_RS11295 (WP_088872055.1, 187 aa)
- RsmE, 16S rRNA U1498 N3-methylase RsmE (COG1385; EC 2.1.1.193): Y958_RS10705 (WP_088871963.1, 263 aa)
- RsmG, 16S rRNA G527 N7-methylase RsmG (COG0357; EC 2.1.1.170): Y958_RS00260 (WP_088870440.1, 202 aa)
- RmsH, 16S rRNA C1402 N4-methylase RsmH (COG0275; EC 2.1.1.199): Y958_RS09975 (WP_088871858.1, 327 aa)
- RsmI, 16S rRNA C1402 (ribose-2'-O) methylase RsmI (COG0313; EC 2.1.1.198): Y958_RS00495 (WP_088870480.1, 327 aa)
- RimM, 16S rRNA maturation factor RimM (COG0806): Y958_RS11020 (WP_088872014.1, 213 aa)
- RsuA, 16S rRNA U516 or 23S rRNA U2605 pseudouridylate synthase RsuA (COG1187; EC 5.4.99.19): Y958_RS02010 (WP_088870705.1, 203 aa), Y958_RS11290 (WP_088872054.1, 453 aa)
- YbeY, 16S rRNA maturation RNase YbeY (COG0319): Y958_RS00055 (WP_088870412.1, 198 aa)
- RlmE, 16S rRNA U1369 methylase RlmE/FtsJ (COG0293): Y958_RS04600 (WP_088872474.1, 242 aa)
Not found in this genome: IMP4 (COG2136), Nop10 (COG2260), Tsr3 (COG2042), GAR1 (COG3277)

Pathway or system: 16S rRNA modification.
